Gluconeogenesis in Vibrio cholerae O1 biovar El Tor str. N16961

Class: Carbohydrate biosynthesis. Proteins placed by automatic annotation (unreviewed entries).

Member: pyruvate, water dikinase (EC 2.7.9.2). Genes: VC_A0987 (Q9KKW3)
  pyruvate + ATP + H2O = phosphoenolpyruvate + AMP + phosphate + 2 H(+) [RHEA:11364]
